A KEGG organism pathway
Organism: Suncus etruscus (white-toothed pygmy shrew) (Eukaryotes > Animals > Mammals > Eulipotyphla)
Projected from a reference pathway through KEGG orthologs, so not all of it need apply to this organism.

Genes:
- POLE (126002048): DNA polymerase epsilon catalytic subunit A [K02324; EC 2.7.7.7]
- POLE2 (125999263): DNA polymerase epsilon subunit 2 isoform X1 [K02325; EC 2.7.7.7]
- POLE3 (126024564): DNA polymerase epsilon subunit 3 [K02326; EC 2.7.7.7]
- POLD1 (126028079): DNA polymerase delta catalytic subunit [K02327; EC 2.7.7.7]
- POLD2 (126031375): DNA polymerase delta subunit 2 [K02328]
- POLB (126006489): DNA polymerase beta [K02330; EC 2.7.7.7, 4.2.99.-]
- 126006741: DNA polymerase beta-like [K02330; EC 2.7.7.7, 4.2.99.-]
- POLG (126022933): LOW QUALITY PROTEIN: DNA polymerase subunit gamma-1 [K02332; EC 2.7.7.7]
- POLG2 (126001145): DNA polymerase gamma 2 [K02333]
- POLD3 (126018157): DNA polymerase delta subunit 3 [K03504]
- POLD4 (126018369): DNA polymerase delta subunit 4 [K03505]
- POLE4 (126024435): DNA polymerase epsilon subunit 4 [K03506; EC 2.7.7.7]
- POLL (126033838): DNA polymerase lambda isoform X1 [K03512; EC 2.7.7.7, 4.2.99.-]
- MUTYH (126011687): adenine DNA glycosylase [K03575; EC 3.2.2.31]
- 126020157: uracil-DNA glycosylase-like [K03648; EC 3.2.2.27]
- UNG (126031116): uracil-DNA glycosylase [K03648; EC 3.2.2.27]
- MPG (126000834): DNA-3-methyladenine glycosylase isoform X1 [K03652; EC 3.2.2.21]
- 125997918: LOW QUALITY PROTEIN: N-glycosylase/DNA lyase-like [K03660; EC 3.2.2.-, 4.2.99.18]
- OGG1 (125998111): N-glycosylase/DNA lyase [K03660; EC 3.2.2.-, 4.2.99.18]
- FEN1 (126017674): flap endonuclease 1 [K04799; EC 3.1.-.-]
- PCNA (126017425): proliferating cell nuclear antigen [K04802]
- 126018296: proliferating cell nuclear antigen [K04802]
- PARG (126033765): poly(ADP-ribose) glycohydrolase [K07759; EC 3.2.1.143]
- PNKP (126027194): bifunctional polynucleotide phosphatase/kinase [K08073; EC 3.1.3.32, 2.7.1.78]
- NEIL1 (126015486): LOW QUALITY PROTEIN: endonuclease 8-like 1 [K10567; EC 3.2.2.-, 4.2.99.18]
- NEIL2 (126007146): endonuclease 8-like 2 [K10568; EC 3.2.2.-, 4.2.99.18]
- NEIL3 (126005967): endonuclease 8-like 3 [K10569; EC 3.2.2.-, 4.2.99.18]
- LIG1 (126027525): DNA ligase 1 [K10747; EC 6.5.1.1, 6.5.1.6, 6.5.1.7]
- RFC1 (126032430): replication factor C subunit 1 [K10754]
- RFC4 (126012019): replication factor C subunit 4 [K10755]
- RFC2 (126031233): replication factor C subunit 2 isoform X1 [K10755]
- RFC3 (126016243): replication factor C subunit 3 [K10756]
- RFC5 (126030615): replication factor C subunit 5 [K10756]
- APEX1 (126001383): DNA-(apurinic or apyrimidinic site) endonuclease [K10771; EC 3.1.11.2]
- NTHL1 (126000910): endonuclease III-like protein 1 [K10773; EC 3.2.2.-, 4.2.99.18]
- LIG3 (126006039): DNA ligase 3 [K10776; EC 6.5.1.1]
- PARP2 (126001360): poly [ADP-ribose] polymerase 2 [K10798, K28005; EC 2.4.2.-, 2.4.2.30]
- PARP3 (126013586): protein mono-ADP-ribosyltransferase PARP3 [K10798; EC 2.4.2.-]
- PARP4 (126020175): LOW QUALITY PROTEIN: protein mono-ADP-ribosyltransferase PARP4 [K10798; EC 2.4.2.-]
- SMUG1 (126022610): single-strand selective monofunctional uracil DNA glycosylase [K10800; EC 3.2.2.-]
- MBD4 (125998053): methyl-CpG-binding domain protein 4 [K10801; EC 3.2.2.-]
- 125998835: high mobility group protein B1-like [K10802]
- 125999541: high mobility group protein B1-like [K10802]
- HMGB1 (126016276): high mobility group protein B1 [K10802]
- XRCC1 (126028289): DNA-repair protein XRCC1 [K10803]
- TDP1 (126003549): tyrosyl-DNA phosphodiesterase 1 [K10862; EC 3.1.4.-]
- APTX (126009357): aprataxin [K10863; EC 3.6.1.70, 3.6.1.71, 3.6.1.72]
- ADPRS (126011724): ADP-ribosylhydrolase ARH3 [K11687; EC 3.2.1.143]
- 126011540: G/T mismatch-specific thymine DNA glycosylase-like [K20813; EC 3.2.2.29]
- TDG (126022296): G/T mismatch-specific thymine DNA glycosylase [K20813; EC 3.2.2.29]
- PARP1 (126013365): poly [ADP-ribose] polymerase 1 [K24070; EC 2.4.2.30]

The pathway described above: Base excision repair - Suncus etruscus (white-toothed pygmy shrew)
KEGG pathway setr03410
Class: Genetic Information Processing > Replication and repair
